A KEGG organism pathway
Organism: Acinetobacter thermotolerans (Prokaryotes > Bacteria > other Gammaproteobacteria > Acinetobacter)
Derived from the reference map by orthology, which does not show that the pathway is active here.
Only part of this genome's gene assignments is listed here.

## Reaction sequence 1 (genes listed for only part of it)
1. 5-Phospho-alpha-D-ribose 1-diphosphate + L-Glutamine => 5-Phosphoribosylamine. 5-Phosphoribosylamine + Diphosphate + L-Glutamate <=> L-Glutamine + 5-Phospho-alpha-D-ribose 1-diphosphate + H2O (R01072, EC 2.4.2.14). Catalysed by amidophosphoribosyltransferase: purF (ABEF79_09980).
2. 5-Phosphoribosylamine => 5'-Phosphoribosylglycinamide. ATP + 5-Phosphoribosylamine + Glycine <=> ADP + Orthophosphate + 5'-Phosphoribosylglycinamide (R04144, EC 6.3.4.13). Catalysed by phosphoribosylamine---glycine ligase: purD (ABEF79_09445).
3. 5'-Phosphoribosylglycinamide => 5'-Phosphoribosyl-N-formylglycinamide. 10-Formyltetrahydrofolate + 5'-Phosphoribosylglycinamide <=> Tetrahydrofolate + 5'-Phosphoribosyl-N-formylglycinamide (R04325, EC 2.1.2.2). Catalysed by phosphoribosylglycinamide formyltransferase 1: purN (ABEF79_04655).
4. 5'-Phosphoribosyl-N-formylglycinamide => 2-(Formamido)-N1-(5'-phosphoribosyl)acetamidine. ATP + 5'-Phosphoribosyl-N-formylglycinamide + L-Glutamine + H2O <=> ADP + Orthophosphate + 2-(Formamido)-N1-(5'-phosphoribosyl)acetamidine + L-Glutamate (R04463, EC 6.3.5.3). Catalysed by phosphoribosylformylglycinamidine synthase: purL (ABEF79_04765).
5. 2-(Formamido)-N1-(5'-phosphoribosyl)acetamidine => Aminoimidazole ribotide. ATP + 2-(Formamido)-N1-(5'-phosphoribosyl)acetamidine <=> ADP + Orthophosphate + Aminoimidazole ribotide (R04208, EC 6.3.3.1). Catalysed by phosphoribosylformylglycinamidine cyclo-ligase: purM (ABEF79_04660).
6. Aminoimidazole ribotide => 5-Carboxyamino-1-(5-phospho-D-ribosyl)imidazole. Reaction R07404.
7. 5-Carboxyamino-1-(5-phospho-D-ribosyl)imidazole <=> 1-(5-Phospho-D-ribosyl)-5-amino-4-imidazolecarboxylate (R07405, EC 5.4.99.18). Catalysed by 5-(carboxyamino)imidazole ribonucleotide mutase: purE (ABEF79_16060).
8. 1-(5-Phospho-D-ribosyl)-5-amino-4-imidazolecarboxylate <=> 1-(5'-Phosphoribosyl)-5-amino-4-(N-succinocarboxamide)-imidazole. ATP + 1-(5-Phospho-D-ribosyl)-5-amino-4-imidazolecarboxylate + L-Aspartate <=> ADP + Orthophosphate + 1-(5'-Phosphoribosyl)-5-amino-4-(N-succinocarboxamide)-imidazole (R04591, EC 6.3.2.6). Catalysed by phosphoribosylaminoimidazole-succinocarboxamide synthase: purC (ABEF79_00315).
9. 1-(5'-Phosphoribosyl)-5-amino-4-(N-succinocarboxamide)-imidazole <=> 1-(5'-Phosphoribosyl)-5-amino-4-imidazolecarboxamide. 1-(5'-Phosphoribosyl)-5-amino-4-(N-succinocarboxamide)-imidazole <=> Fumarate + 1-(5'-Phosphoribosyl)-5-amino-4-imidazolecarboxamide (R04559, EC 4.3.2.2). Catalysed by adenylosuccinate lyase: purB (ABEF79_10460).
10. 1-(5'-Phosphoribosyl)-5-amino-4-imidazolecarboxamide => 1-(5'-Phosphoribosyl)-5-formamido-4-imidazolecarboxamide. 10-Formyltetrahydrofolate + 1-(5'-Phosphoribosyl)-5-amino-4-imidazolecarboxamide <=> Tetrahydrofolate + 1-(5'-Phosphoribosyl)-5-formamido-4-imidazolecarboxamide (R04560, EC 2.1.2.3). Catalysed by phosphoribosylaminoimidazolecarboxamide formyltransferase / IMP cyclohydrolase: purH (ABEF79_09440).
11. 1-(5'-Phosphoribosyl)-5-formamido-4-imidazolecarboxamide <=> IMP. IMP + H2O <=> 1-(5'-Phosphoribosyl)-5-formamido-4-imidazolecarboxamide (R01127, EC 3.5.4.10). Catalysed by phosphoribosylaminoimidazolecarboxamide formyltransferase / IMP cyclohydrolase: purH.

## Reaction sequence 2 (genes listed for only part of it)
1. IMP => N6-(1,2-Dicarboxyethyl)-AMP. Reaction R01135.
2. N6-(1,2-Dicarboxyethyl)-AMP => AMP. N6-(1,2-Dicarboxyethyl)-AMP <=> Fumarate + AMP (R01083, EC 4.3.2.2). Catalysed by adenylosuccinate lyase: purB.
3. AMP <=> ADP. ATP + AMP <=> 2 ADP (R00127, EC 2.7.4.3). Catalysed by adenylate kinase: adk (ABEF79_11165).
4. ADP <=> ATP. ATP + NDP <=> ADP + Nucleoside triphosphate (R00331, EC 2.7.4.6). Catalysed by nucleoside-diphosphate kinase: ndk (ABEF79_02540).

## Reaction sequence 3 (genes listed for only part of it)
1. Xanthine => Urate. Reaction R02103 or R02107.
2. Urate => 5-Hydroxyisourate. Urate + NADH + H+ + Oxygen <=> 5-Hydroxyisourate + NAD+ + H2O (R09514, EC 1.14.13.113). Catalysed by FAD-dependent urate hydroxylase: hpxO (ABEF79_00505).
3. 5-Hydroxyisourate => 5-Hydroxy-2-oxo-4-ureido-2,5-dihydro-1H-imidazole-5-carboxylate. 5-Hydroxyisourate + H2O <=> 5-Hydroxy-2-oxo-4-ureido-2,5-dihydro-1H-imidazole-5-carboxylate (R06601, EC 3.5.2.17). Catalysed by 5-hydroxyisourate hydrolase: uraH (ABEF79_00525), uraH (ABEF79_05510).
4. 5-Hydroxy-2-oxo-4-ureido-2,5-dihydro-1H-imidazole-5-carboxylate => (S)-Allantoin. Reaction R06604.
5. (S)-Allantoin <=> Allantoate. (S)-Allantoin + H2O <=> Allantoate (R02425, EC 3.5.2.5). Catalysed by allantoinase: puuE (ABEF79_00535).
6. Allantoate <=> Urea. Allantoate + H2O <=> (S)-Ureidoglycolate + Urea (R02422, EC 3.5.3.4). Catalysed by allantoicase: alc (ABEF79_00500).

## Reaction sequence 4 (genes listed for only part of it)
1. AMP => IMP. Reaction R00181.
2. IMP => Inosine. IMP + H2O <=> Inosine + Orthophosphate (R01126, EC 3.1.3.5). Catalysed by 5'/3'-nucleotidase: surE (ABEF79_10410).
3. From the substrate of step 1: AMP => Adenosine. AMP + H2O <=> Adenosine + Orthophosphate (R00183, EC 3.1.3.5). Catalysed by 5'/3'-nucleotidase: surE.
4. Adenosine => Inosine. Adenosine + H2O <=> Inosine + Ammonia (R01560, EC 3.5.4.4). Catalysed by purine-nucleoside/S-methyl-5'-thioadenosine phosphorylase / adenosine deaminase: pgeF (ABEF79_04180).
5. Inosine <=> Hypoxanthine. Inosine + Orthophosphate <=> Hypoxanthine + alpha-D-Ribose 1-phosphate (R01863, EC 2.4.2.1). Catalysed by purine-nucleoside/S-methyl-5'-thioadenosine phosphorylase / adenosine deaminase: pgeF; purine/pyrimidine-nucleoside phosphorylase: ABEF79_14980.
6. Hypoxanthine => Xanthine. Reaction R01768 or R01769.
7. Xanthine => Urate. Reaction R02103 or R02107.

## Reaction sequence 5 (genes listed for only part of it)
1. IMP => Xanthosine 5'-phosphate. IMP + NAD+ + H2O <=> Xanthosine 5'-phosphate + NADH + H+ (R01130, EC 1.1.1.205). Catalysed by IMP dehydrogenase: guaB (ABEF79_00690).
2. Xanthosine 5'-phosphate => GMP. Reaction R01230 or R01231.
3. GMP <=> GDP. ATP + GMP <=> ADP + GDP (R00332, EC 2.7.4.8). Catalysed by guanylate kinase: gmk (ABEF79_14075).
4. GDP <=> GTP. ATP + GDP <=> ADP + GTP (R00330, EC 2.7.4.6). Catalysed by nucleoside-diphosphate kinase: ndk.

## Reaction sequence 6 (genes listed for only part of it)
1. GMP => Guanosine. GMP + H2O <=> Guanosine + Orthophosphate (R01227, EC 3.1.3.5). Catalysed by 5'/3'-nucleotidase: surE.
2. Guanosine <=> Guanine. Guanosine + Orthophosphate <=> Guanine + alpha-D-Ribose 1-phosphate (R02147, EC 2.4.2.1). Catalysed by purine-nucleoside/S-methyl-5'-thioadenosine phosphorylase / adenosine deaminase: pgeF; purine/pyrimidine-nucleoside phosphorylase: ABEF79_14980.
3. Guanine => Xanthine. Guanine + H2O <=> Xanthine + Ammonia (R01676, EC 3.5.4.3). Catalysed by guanine deaminase: guaD (ABEF79_16110).
4. Xanthine => Urate. Reaction R02103 or R02107.

## Further reactions
* 1-(5'-Phosphoribosyl)-5-amino-4-imidazolecarboxamide <=> 5-Amino-4-imidazolecarboxyamide. 1-(5'-Phosphoribosyl)-5-amino-4-imidazolecarboxamide + Diphosphate <=> 5-Amino-4-imidazolecarboxyamide + 5-Phospho-alpha-D-ribose 1-diphosphate (R04378, EC 2.4.2.7). Catalysed by adenine phosphoribosyltransferase: ABEF79_11545.
* Hypoxanthine => IMP. IMP + Diphosphate <=> Hypoxanthine + 5-Phospho-alpha-D-ribose 1-diphosphate (R01132, EC 2.4.2.8). Catalysed by hypoxanthine phosphoribosyltransferase: hpt (ABEF79_16115).
* dAMP <=> dADP. ATP + dAMP <=> ADP + dADP (R01547, EC 2.7.4.3). Catalysed by adenylate kinase: adk.
* dADP <=> dATP. ATP + dADP <=> ADP + dATP (R01137, EC 2.7.4.6). Catalysed by nucleoside-diphosphate kinase: ndk.
* dAMP <=> Deoxyadenosine. dAMP + H2O <=> Deoxyadenosine + Orthophosphate (R02088, EC 3.1.3.5). Catalysed by 5'/3'-nucleotidase: surE.
* AMP <=> Adenine. AMP + Diphosphate <=> Adenine + 5-Phospho-alpha-D-ribose 1-diphosphate (R00190, EC 2.4.2.7). Catalysed by adenine phosphoribosyltransferase: ABEF79_11545.
* Adenosine <=> Adenine. Adenosine + Orthophosphate <=> Adenine + alpha-D-Ribose 1-phosphate (R01561, EC 2.4.2.1). Catalysed by purine-nucleoside/S-methyl-5'-thioadenosine phosphorylase / adenosine deaminase: pgeF; purine/pyrimidine-nucleoside phosphorylase: ABEF79_14980.
* Xanthine => Xanthosine 5'-phosphate. Xanthosine 5'-phosphate + Diphosphate <=> Xanthine + 5-Phospho-alpha-D-ribose 1-diphosphate (R02142, EC 2.4.2.8). Catalysed by hypoxanthine phosphoribosyltransferase: hpt.
* Xanthosine 5'-phosphate => Xanthosine. Xanthosine 5'-phosphate + H2O <=> Xanthosine + Orthophosphate (R02719, EC 3.1.3.5). Catalysed by 5'/3'-nucleotidase: surE.
* Xanthosine <=> Xanthine. Xanthosine + Orthophosphate <=> Xanthine + alpha-D-Ribose 1-phosphate (R02297, EC 2.4.2.1). Catalysed by purine/pyrimidine-nucleoside phosphorylase: ABEF79_14980.
* Urea => HCO3- + Ammonia. Urea + 2 H2O <=> HCO3- + 2 Ammonia (R13420, EC 3.5.1.5). Catalysed by urease subunit alpha: ureC (ABEF79_07820); urease subunit gamma: ureA (ABEF79_07830).
* ATP => AMP. ATP + H2O <=> AMP + Diphosphate (R00087, EC 3.6.1.9). Catalysed by nucleoside triphosphate diphosphatase: mazG (ABEF79_02605).
* 3',5'-Cyclic AMP => AMP. 3',5'-Cyclic AMP + H2O <=> AMP (R00191, EC 3.1.4.53). Catalysed by 3',5'-cyclic-AMP phosphodiesterase: cpdA (ABEF79_14495).
* Guanine => GMP. GMP + Diphosphate <=> Guanine + 5-Phospho-alpha-D-ribose 1-diphosphate (R01229, EC 2.4.2.8). Catalysed by hypoxanthine phosphoribosyltransferase: hpt.
* dGDP <=> dGTP. ATP + dGDP <=> ADP + dGTP (R01857, EC 2.7.4.6). Catalysed by nucleoside-diphosphate kinase: ndk.
* dGTP => dGMP. dGTP + H2O <=> dGMP + Diphosphate (R01855, EC 3.6.1.-). Catalysed by XTP/dITP diphosphohydrolase: rdgB (ABEF79_02225).
* dGMP <=> Deoxyguanosine. dGMP + H2O <=> Deoxyguanosine + Orthophosphate (R01968, EC 3.1.3.5). Catalysed by 5'/3'-nucleotidase: surE.
* dGMP <=> dGDP. ATP + dGMP <=> ADP + dGDP (R02090, EC 2.7.4.8). Catalysed by guanylate kinase: gmk.
* N6-Succino-2-amino-2'-deoxyadenylate => dZMP. N6-Succino-2-amino-2'-deoxyadenylate <=> dZMP + Fumarate (R12851, EC 4.3.2.2). Catalysed by adenylosuccinate lyase: purB.
* dZMP => dZDP. dZMP + ATP <=> dZDP + ADP (R12852, EC 2.7.4.8). Catalysed by guanylate kinase: gmk.
* dZDP => dZTP. dZDP + ATP <=> dZTP + ADP (R12853, EC 2.7.4.6). Catalysed by nucleoside-diphosphate kinase: ndk.
* GTP => GMP. GTP + H2O <=> GMP + Diphosphate (R00426, EC 3.6.1.9). Catalysed by nucleoside triphosphate diphosphatase: mazG.
* GTP => Guanosine 3'-diphosphate 5'-triphosphate. ATP + GTP <=> AMP + Guanosine 3'-diphosphate 5'-triphosphate (R00429, EC 2.7.6.5). Catalysed by GTP diphosphokinase / guanosine-3',5'-bis(diphosphate) 3'-diphosphatase: ABEF79_14085.
* Guanosine 3'-diphosphate 5'-triphosphate <=> Guanosine 3',5'-bis(diphosphate). Guanosine 3'-diphosphate 5'-triphosphate + H2O <=> Guanosine 3',5'-bis(diphosphate) + Orthophosphate (R03409, EC 3.6.1.11, 3.6.1.40). Catalysed by exopolyphosphatase / guanosine-5'-triphosphate,3'-diphosphate pyrophosphatase: ppx (ABEF79_02895).
* Guanosine 3',5'-bis(diphosphate) <=> GDP. Guanosine 3',5'-bis(diphosphate) + H2O <=> GDP + Diphosphate (R00336, EC 3.1.7.2). Catalysed by GTP diphosphokinase / guanosine-3',5'-bis(diphosphate) 3'-diphosphatase: ABEF79_14085.
* IDP <=> ITP. ATP + IDP <=> ADP + ITP (R00722, EC 2.7.4.6). Catalysed by nucleoside-diphosphate kinase: ndk.
* ITP => IMP. ITP + H2O <=> IMP + Diphosphate (R00720, EC 3.6.1.66). Catalysed by XTP/dITP diphosphohydrolase: rdgB; nucleoside triphosphate diphosphatase: mazG.
* ADP-ribose => D-Ribose 5-phosphate. ADP-ribose + H2O <=> AMP + D-Ribose 5-phosphate (R01054, EC 3.6.1.13, 3.6.1.-). Catalysed by ADP-ribose diphosphatase: ABEF79_14490.
* XTP => Xanthosine 5'-phosphate. XTP + H2O <=> Xanthosine 5'-phosphate + Diphosphate (R02720, EC 3.6.1.66). Catalysed by XTP/dITP diphosphohydrolase: rdgB.
* dIDP <=> dITP. ATP + dIDP <=> ADP + dITP (R03530, EC 2.7.4.6). Catalysed by nucleoside-diphosphate kinase: ndk.
* dITP => 2'-Deoxyinosine 5'-phosphate. dITP + H2O <=> 2'-Deoxyinosine 5'-phosphate + Diphosphate (R03531, EC 3.6.1.66). Catalysed by XTP/dITP diphosphohydrolase: rdgB.
* 3'-AMP => Adenosine. 3'-AMP + H2O <=> Adenosine + Orthophosphate (R01562, EC 3.1.3.6). Catalysed by 5'/3'-nucleotidase: surE.
* Guanosine 3'-phosphate => Guanosine. Guanosine 3'-phosphate + H2O <=> Guanosine + Orthophosphate (R02148, EC 3.1.3.6). Catalysed by 5'/3'-nucleotidase: surE.
* Sulfate => Adenylyl sulfate. ATP + Sulfate <=> Diphosphate + Adenylyl sulfate (R00529, EC 2.7.7.4). Catalysed by sulfate adenylyltransferase subunit 1: cysN (ABEF79_11350); sulfate adenylyltransferase subunit 2: cysD (ABEF79_11355).

Name of this pathway: Purine metabolism - Acinetobacter thermotolerans
KEGG pathway atv00230
Class: Metabolism > Nucleotide metabolism

## Modules complete in this genome
* De novo purine biosynthesis, PRPP + glutamine => IMP (M00048)
* Adenine ribonucleotide biosynthesis, IMP => ADP,ATP (M00049)
